Pathway: Apoptosis - fly - Drosophila ananassae
KEGG pathway dan04214
Organism: Drosophila ananassae (Eukaryotes > Animals > Insects > Diptera)
Genes are placed on KEGG's reference pathway by orthology. The organism may not use every step.
Class: Cellular Processes > Cell growth and death

Interactions and regulation (reference wiring, genes placed by orthology)
usp/6496654 [NR1H1] induces expression of Eip74EF, br and Eip93F.
Eip93F induces expression of Decay/Drice.
br induces expression of Decay/Drice.
Eip74EF induces expression of Decay/Drice.
Debcl inhibits Buffy.
Buffy inhibits the complex of Drp1 + Debcl.
6504896 [CASP8] activates Decay/Drice.
Decay/Drice inhibits bic, 6494504 [LMNB]/6497960 [LMNB] and eIF5.
Egfr activates Ras85D.
Ras85D activates 6504877 [BRAF].
6504877 [BRAF] activates rl.
Traf4 activates Ask1.
Ask1 indirectly activates bsk.
bsk activates Jra and kay by phosphorylation.
kay induces expression of puc.
puc inhibits bsk.
Jra induces expression of puc.
Tak1/6501067 [MAP3K7]/6501089 [MAP3K7] activates hep by phosphorylation.
hep activates bsk by phosphorylation.

Genes
6496654: ecdysone receptor isoform X1 [K14034]
usp (6504656): protein ultraspiracle [K14030]
Eip74EF (6506537): ecdysone-induced protein 74EF isoform X3 [K09428]
br (6504831): LOW QUALITY PROTEIN: broad-complex core protein [K02174]
Eip93F (6500838): mushroom body large-type Kenyon cell-specific protein 1 isoform X1 [K20015]
Decay (6500718): caspase-3 [K04397; EC 3.4.22.60]
Drice (6501437): caspase [K04397; EC 3.4.22.60]
Debcl (6493923): bcl-2-related ovarian killer protein homolog B isoform X1 [K02561]
Buffy (6494316): bcl-2-related ovarian killer protein homolog B isoform X1 [K20017]
Drp1 (6503297): dynamin-1-like protein isoform X1 [K17065; EC 3.6.5.5]
Marf (6502113): transmembrane GTPase Marf isoform X2 [K06030; EC 3.6.5.-]
Cyt-c-d (6503534): cytochrome c-1 isoform X2 [K08738]
Cyt-c-p (6503545): cytochrome c-2 [K08738]
6497837: translocator protein [K05770]
Miro (6500750): mitochondrial Rho GTPase isoform X1 [K07870; EC 3.6.5.-]
Bruce (6500248): baculoviral IAP repeat-containing protein 6 isoform X1 [K10586; EC 2.3.2.23]
Prx4 (6506894): peroxiredoxin-2 [K03386; EC 1.11.1.24]
PEK (6500493): eukaryotic translation initiation factor 2-alpha kinase isoform X1 [K08860; EC 2.7.11.1]
HtrA2 (6500264): serine protease HTRA2, mitochondrial [K08669; EC 3.4.21.108]
6504896: caspase-8 [K04398; EC 3.4.22.61]
6495907: caspase-1 [K20008; EC 3.4.22.-]
bic (6495769): transcription factor BTF3 homolog 4 [K01527]
eIF5 (116654459): eukaryotic translation initiation factor 5 [K03262]
6494504: lamin-C isoform X2 [K07611]
6497960: lamin Dm0 [K07611]
Egfr (6495667): epidermal growth factor receptor isoform X1 [K04361; EC 2.7.10.1]
Ras85D (6498854): ras-like protein 1 [K07827]
6504877: raf homolog serine/threonine-protein kinase Raf isoform X2 [K04365; EC 2.7.11.1]
rl (6496775): mitogen-activated protein kinase ERK-A isoform X3 [K04371; EC 2.7.11.24]
hpo (6496022): serine/threonine-protein kinase hippo [K04412]
wts (6505953): serine/threonine-protein kinase Warts [K08791; EC 2.7.11.1]
Traf4 (6503824): TNF receptor-associated factor 4 isoform X2 [K09848]
Ask1 (6500408): mitogen-activated protein kinase kinase kinase 15 [K04426; EC 2.7.11.25]
egr (6494874): protein eiger isoform X4 [K16678]
Tak1 (6498785): mitogen-activated protein kinase kinase kinase 7 [K04427; EC 2.7.11.25]
6501067: mitogen-activated protein kinase kinase kinase 7 [K04427; EC 2.7.11.25]
6501089: putative mitogen-activated protein kinase kinase kinase 7-like [K04427; EC 2.7.11.25]
Tab2 (6496084): histone-lysine N-methyltransferase 2D isoform X1 [K04404]
hep (6503566): dual specificity mitogen-activated protein kinase kinase hemipterous isoform X1 [K04431; EC 2.7.12.2]
bsk (6496954): stress-activated protein kinase JNK isoform X1 [K04440; EC 2.7.11.24]
Jra (6494876): transcription factor AP-1 [K04448]
kay (6506017): transcription factor kayak isoform X3 [K09031]
puc (6499518): probable rhodanese domain-containing dual specificity protein phosphatase [K20216; EC 3.1.3.16, 3.1.3.48]
